Glutathione biosynthesis in Pseudooceanicola lipolyticus

Class: Sulfur metabolism. Proteins placed by automatic annotation (unreviewed entries).

Sub-pathway: glutathione from L-cysteine and L-glutamate
Step 2 of 2: glutathione synthase (EC 6.3.2.3). Genes: gshB (CVM52_21000, A0A2M8IVY2)
  gamma-L-glutamyl-L-cysteine + glycine + ATP = glutathione + ADP + phosphate + H(+) [RHEA:13557]
